Pathway: Glyoxylate and dicarboxylate metabolism - Roseomonas mucosa
KEGG pathway rmuc00630
Organism: Roseomonas mucosa (Prokaryotes > Bacteria > Alphaproteobacteria > Roseomonas)
Derived from the reference map by orthology, which does not show that the pathway is active here.
Class: Metabolism > Carbohydrate metabolism

Glyoxylate cycle (module M00012, complete in this genome)
1) Acetyl-CoA + Oxaloacetate <=> Citrate. Citrate + CoA <=> Acetyl-CoA + H2O + Oxaloacetate (R00351, EC 2.3.3.1). Catalysed by citrate synthase: gltA (FOB66_13770), FOB66_02790.
2) Citrate <=> cis-Aconitate. Citrate <=> cis-Aconitate + H2O (R01325, EC 4.2.1.3). Catalysed by aconitate hydratase: acnA (FOB66_07755).
3) cis-Aconitate <=> Isocitrate. Isocitrate <=> cis-Aconitate + H2O (R01900, EC 4.2.1.3). Catalysed by aconitate hydratase: acnA.
4) Isocitrate => Glyoxylate. Isocitrate <=> Succinate + Glyoxylate (R00479, EC 4.1.3.1). Catalysed by isocitrate/methylisocitrate lyase: FOB66_17355.
5) Acetyl-CoA + Glyoxylate <=> (S)-Malate. (S)-Malate + CoA <=> Acetyl-CoA + H2O + Glyoxylate (R00472, EC 2.3.3.9). Catalysed by malate synthase: FOB66_07930.
6) (S)-Malate <=> Oxaloacetate. (S)-Malate + NAD+ <=> Oxaloacetate + NADH + H+ (R00342, EC 1.1.1.37). Catalysed by malate dehydrogenase: mdh (FOB66_04470).

Further reactions
- Acetyl-CoA => Acetoacetyl-CoA. 2 Acetyl-CoA <=> CoA + Acetoacetyl-CoA (R00238, EC 2.3.1.9). Catalysed by acetyl-CoA C-acetyltransferase: FOB66_02700, FOB66_03160, FOB66_17685, FOB66_20485.
- Acetoacetyl-CoA => (R)-3-Hydroxybutanoyl-CoA. (R)-3-Hydroxybutanoyl-CoA + NADP+ <=> Acetoacetyl-CoA + NADPH + H+ (R01977, EC 1.1.1.36). Catalysed by acetoacetyl-CoA reductase: phbB (FOB66_20670), phbB (FOB66_20520).
- 2-Phosphoglycolate => Glycolate. 2-Phosphoglycolate + H2O <=> Glycolate + Orthophosphate (R01334, EC 3.1.3.18). Catalysed by phosphoglycolate phosphatase: FOB66_14400, FOB66_10765.
- Glycolate + Oxygen <=> Glyoxylate + Hydrogen peroxide (R00475, EC 1.1.3.15). Catalysed by glycolate dehydrogenase FAD-linked subunit: FOB66_06680; glycolate dehydrogenase FAD-binding subunit: glcE (FOB66_06685); glycolate dehydrogenase iron-sulfur subunit: glcF (FOB66_06690).
- Hydrogen peroxide => Oxygen. 2 Hydrogen peroxide <=> Oxygen + 2 H2O (R00009, EC 1.11.1.6). Catalysed by catalase: FOB66_11940, FOB66_06305, FOB66_21975.
- Glycine => L-Serine. 5,10-Methylenetetrahydrofolate + Glycine + H2O <=> Tetrahydrofolate + L-Serine (R00945, EC 2.1.2.1). Catalysed by glycine hydroxymethyltransferase: FOB66_10395.
- Hydroxypyruvate => D-Glycerate. D-Glycerate + NAD+ <=> Hydroxypyruvate + NADH + H+ (R01388, EC 1.1.1.81). Catalysed by glyoxylate/hydroxypyruvate reductase: FOB66_09030, FOB66_11905, FOB66_05925.
- Hydroxypyruvate => D-Glycerate. D-Glycerate + NADP+ <=> Hydroxypyruvate + NADPH + H+ (R01392, EC 1.1.1.79, 1.1.1.81). Catalysed by glyoxylate/hydroxypyruvate reductase: FOB66_09030, FOB66_11905, FOB66_05925.
- Glycine => Ammonia. Glycine + Tetrahydrofolate + NAD+ <=> 5,10-Methylenetetrahydrofolate + Ammonia + CO2 + NADH + H+ (R01221, EC 1.4.1.27). Catalysed by glycine cleavage system P protein (glycine dehydrogenase): gcvP (FOB66_16475); dihydrolipoyl dehydrogenase: FOB66_04535, lpdA (FOB66_10225); glycine cleavage system T protein (aminomethyltransferase): gcvT (FOB66_16485); glycine cleavage system H protein: gcvH (FOB66_16480).
- Oxalate => Formate. Oxalate <=> Formate + CO2 (R00522, EC 4.1.1.2). Catalysed by oxalate decarboxylase: FOB66_21875.
- Formate <=> CO2. Formate + NAD+ <=> H+ + CO2 + NADH (R00519, EC 1.17.1.9). Catalysed by formate dehydrogenase major subunit: fdnG (FOB66_01885); formate dehydrogenase iron-sulfur subunit: fdxH (FOB66_01890); formate dehydrogenase subunit gamma: FOB66_01895.
- Glycolate <=> Glyoxylate. Glycolate + NADP+ <=> Glyoxylate + NADPH + H+ (R00465, EC 1.1.1.79). Catalysed by glyoxylate/hydroxypyruvate reductase: FOB66_09030, FOB66_11905, FOB66_05925.
- Glycolate => Glyoxylate. Glycolate + Acceptor <=> Glyoxylate + Reduced acceptor (R00476, EC 1.1.99.14). Catalysed by glycolate dehydrogenase FAD-linked subunit: FOB66_06680; glycolate dehydrogenase FAD-binding subunit: glcE; glycolate dehydrogenase iron-sulfur subunit: glcF.
- L-Glutamate => L-Glutamine. ATP + L-Glutamate + Ammonia <=> ADP + Orthophosphate + L-Glutamine (R00253, EC 6.3.1.2). Catalysed by glutamine synthetase: glnA (FOB66_08800).
- D-Glycerate => 2-Phospho-D-glycerate. D-Glycerate + ATP <=> 2-Phospho-D-glycerate + ADP (R08572, EC 2.7.1.165). Catalysed by glycerate 2-kinase: FOB66_08205.
- Acetate => Acetyl-CoA. ATP + Acetate + CoA <=> AMP + Diphosphate + Acetyl-CoA (R00235, EC 6.2.1.1). Catalysed by acetyl-CoA synthetase: acs (FOB66_19635).
- 4-Hydroxy-2-oxoglutarate <=> Pyruvate + Glyoxylate (R00470, EC 4.1.3.42). Catalysed by 2-dehydro-3-deoxyphosphogluconate aldolase / (4S)-4-hydroxy-2-oxoglutarate aldolase: eda (FOB66_11030).
- N-Formylderivatives => Formate. 10-Formyltetrahydrofolate + H2O <=> Formate + Tetrahydrofolate (R00944, EC 3.5.1.10). Catalysed by formyltetrahydrofolate deformylase: purU (FOB66_21810).
- N-Formylderivatives => Formate. L-Formylkynurenine + H2O <=> Formate + L-Kynurenine (R01959, EC 3.5.1.9). Catalysed by arylformamidase: FOB66_21885.
- meso-Tartaric acid <=> 2-Hydroxy-3-oxosuccinate. meso-Tartaric acid + NAD+ <=> 2-Hydroxy-3-oxosuccinate + NADH + H+ (R02545, EC 1.1.1.93). Catalysed by tartrate dehydrogenase/decarboxylase / D-malate dehydrogenase: FOB66_11930.
- (R,R)-Tartaric acid <=> 2-Hydroxy-3-oxosuccinate. (R,R)-Tartaric acid + NAD+ <=> 2-Hydroxy-3-oxosuccinate + NADH + H+ (R06180, EC 1.1.1.93). Catalysed by tartrate dehydrogenase/decarboxylase / D-malate dehydrogenase: FOB66_11930.

Compounds on the reference map, across all species
Oxygen; CO2; Ammonia; Pyruvate; Acetyl-CoA; L-Glutamate; 2-Oxoglutarate; Hydrogen peroxide; Acetate; Oxaloacetate; Glycine; Succinate; Glyoxylate; Formate; L-Glutamine; L-Serine; Succinyl-CoA; Propanoyl-CoA; Glycerone phosphate; Butanoyl-CoA; (S)-Malate; Citrate; Glycolate; Hydroxypyruvate; 3-Phospho-D-glycerate; Oxalate; D-Glycerate; Glycolaldehyde; Isocitrate; Oxalyl-CoA; Acetoacetyl-CoA; cis-Aconitate; meso-Tartaric acid; 2-Phospho-D-glycerate; (S)-Methylmalonyl-CoA; Formyl-CoA; Crotonoyl-CoA; Pentanoyl-CoA; (R,R)-Tartaric acid; Dihydroxyfumarate; 2-Phosphoglycolate; 4-Hydroxy-2-oxoglutarate; 2-Hydroxy-3-oxopropanoate; D-Ribulose 1,5-bisphosphate; (R)-Methylmalonyl-CoA; Ethylene glycol; Mesaconate; 3-Ethylmalate; 3-Oxalomalate; 3-Propylmalate; Formyl phosphate; 2-Hydroxy-3-oxoadipate; 2-Hydroxy-3-oxosuccinate; trans-2,3-Epoxysuccinate; (R)-3-Hydroxybutanoyl-CoA; L-threo-3-Methylaspartate; L-Malyl-CoA; L-erythro-3-Methylmalyl-CoA; 2-Methylfumaryl-CoA; N-Formylderivatives; (2S)-Ethylmalonyl-CoA; (2S)-Methylsuccinyl-CoA; (2R)-Ethylmalonyl-CoA; D-Ribulose 1-phosphate

Modules complete in this genome
- Glyoxylate cycle (M00012)
- Glycine cleavage system (M00621)

Related pathways
- Glycolysis / Gluconeogenesis; Citrate cycle (TCA cycle); Pentose phosphate pathway; Ascorbate and aldarate metabolism; Fatty acid degradation; Purine metabolism; Alanine, aspartate and glutamate metabolism; Glycine, serine and threonine metabolism; Pyruvate metabolism; Vitamin B6 metabolism; Nitrogen metabolism
